A KEGG organism pathway
Organism: Lachnoanaerobaculum gingivalis (Prokaryotes > Bacteria > Clostridia > Lachnoanaerobaculum)
The steps and any description are KEGG's general ones. This genome's genes are matched to them by orthology.

Reaction sequence 1:
1) Acetyl-CoA <=> Acetyl phosphate. Acetyl-CoA + Orthophosphate <=> CoA + Acetyl phosphate (R00230, EC 2.3.1.8). Catalysed by phosphate acetyltransferase: pta (QJR73_01835).
2) Acetyl phosphate <=> Acetate. ATP + Acetate <=> ADP + Acetyl phosphate (R00315, EC 2.7.2.1). Catalysed by acetate kinase: QJR73_01840.

Further reactions:
- Pyruvate <=> Acetyl-CoA. 2 Reduced ferredoxin + Acetyl-CoA + CO2 + 2 H+ <=> 2 Oxidized ferredoxin + Pyruvate + CoA (R01196, EC 1.2.7.1). Catalysed by pyruvate-ferredoxin/flavodoxin oxidoreductase: nifJ (QJR73_05325).
- Pyruvate <=> Acetyl-CoA. Pyruvate + CoA + Oxidized flavodoxin <=> Acetyl-CoA + CO2 + Reduced flavodoxin (R10866, EC 1.2.8.1). Catalysed by pyruvate-ferredoxin/flavodoxin oxidoreductase: nifJ.
- Pyruvate <=> Phosphoenolpyruvate. ATP + Pyruvate + Orthophosphate <=> AMP + Phosphoenolpyruvate + Diphosphate (R00206, EC 2.7.9.1). Catalysed by pyruvate, orthophosphate dikinase: ppdK (QJR73_09335).
- Pyruvate <=> Phosphoenolpyruvate. ATP + Pyruvate + H2O <=> AMP + Phosphoenolpyruvate + Orthophosphate (R00199, EC 2.7.9.2). Catalysed by pyruvate, water dikinase: QJR73_00270.
- Phosphoenolpyruvate => Pyruvate. ATP + Pyruvate <=> ADP + Phosphoenolpyruvate (R00200, EC 2.7.1.40). Catalysed by pyruvate kinase: pyk (QJR73_12240).
- Acetyl-CoA + Formate <=> Pyruvate. Acetyl-CoA + Formate <=> CoA + Pyruvate (R00212, EC 2.3.1.54). Catalysed by formate C-acetyltransferase: pflB (QJR73_06405).
- Acetyl-CoA => Acetoacetyl-CoA. 2 Acetyl-CoA <=> CoA + Acetoacetyl-CoA (R00238, EC 2.3.1.9). Catalysed by acetyl-CoA C-acetyltransferase: QJR73_11485.
- (S)-Malate <=> Pyruvate. (S)-Malate + NAD+ <=> Pyruvate + CO2 + NADH + H+ (R00214, EC 1.1.1.38). Catalysed by malate dehydrogenase (oxaloacetate-decarboxylating): QJR73_02640.
- Acetyl-CoA => Malonyl-CoA. ATP + Acetyl-CoA + HCO3- <=> ADP + Orthophosphate + Malonyl-CoA (R00742, EC 6.4.1.2). Catalysed by acetyl-CoA carboxylase, biotin carboxylase subunit: QJR73_11300; acetyl-CoA carboxylase biotin carboxyl carrier protein: accB (QJR73_11310).
- Acetyl-CoA => alpha-Isopropylmalate. alpha-Isopropylmalate + CoA <=> Acetyl-CoA + 3-Methyl-2-oxobutanoic acid + H2O (R01213, EC 2.3.3.13). Catalysed by 2-isopropylmalate synthase: leuA (QJR73_00410).
- Oxaloacetate <=> Phosphoenolpyruvate. ATP + Oxaloacetate <=> ADP + Phosphoenolpyruvate + CO2 (R00341, EC 4.1.1.49). Catalysed by phosphoenolpyruvate carboxykinase (ATP): pckA (QJR73_09550).
- Phosphoenolpyruvate => Pyruvate. Nucleoside triphosphate + Pyruvate <=> NDP + Phosphoenolpyruvate (R02320, EC 2.7.1.40). Catalysed by pyruvate kinase: pyk.
- Oxaloacetate => Pyruvate. Oxaloacetate + 2 Sodium cation <=> Pyruvate + CO2 + 2 Sodium cation (R12212, EC 7.2.4.2). Catalysed by oxaloacetate decarboxylase (Na+ extruding) subunit alpha: QJR73_07425; carboxybiotin decarboxylase: QJR73_07430.
- (S)-Malate <=> Fumarate. (S)-Malate <=> Fumarate + H2O (R01082, EC 4.2.1.2). Catalysed by fumarate hydratase, class II: fumC (QJR73_12155).
- (S)-Malate => (S)-Lactate. (S)-Malate <=> (S)-Lactate + CO2 (R11074, EC 4.1.1.101). Catalysed by malolactic enzyme: QJR73_12965.
- (S)-Lactate <=> Pyruvate. (S)-Lactate + NAD+ <=> Pyruvate + NADH + H+ (R00703, EC 1.1.1.27). Catalysed by L-lactate dehydrogenase: QJR73_02565.
- Acetaldehyde <=> Acetyl-CoA. Acetaldehyde + CoA + NAD+ <=> Acetyl-CoA + NADH + H+ (R00228, EC 1.2.1.10). Catalysed by acetaldehyde dehydrogenase / alcohol dehydrogenase: adhE (QJR73_09900).
- Acetaldehyde <=> Acetate. Acetaldehyde + NAD+ + H2O <=> Acetate + NADH + H+ (R00710, EC 1.2.1.3). Catalysed by aldehyde dehydrogenase (NAD+): QJR73_00975, QJR73_04960.
- Ethanol <=> Acetaldehyde. Ethanol + NAD+ <=> Acetaldehyde + NADH + H+ (R00754, EC 1.1.1.1). Catalysed by acetaldehyde dehydrogenase / alcohol dehydrogenase: adhE.
- (R)-S-Lactoylglutathione => (R)-Lactate. (R)-S-Lactoylglutathione + H2O <=> Glutathione + (R)-Lactate (R01736, EC 3.1.2.6). Catalysed by hydroxyacylglutathione hydrolase: QJR73_05955.
- (R)-S-Lactoylglutathione <=> Methylglyoxal. (R)-S-Lactoylglutathione <=> Glutathione + Methylglyoxal (R02530, EC 4.4.1.5). Catalysed by lactoylglutathione lyase: QJR73_08240.

The pathway described above: Pyruvate metabolism - Lachnoanaerobaculum gingivalis
KEGG pathway lgg00620
Class: Metabolism > Carbohydrate metabolism

Modules complete in this genome:
- Phosphate acetyltransferase-acetate kinase pathway, acetyl-CoA => acetate (M00579)
- Pyruvate oxidation, pyruvate => acetyl-CoA (M00307)
